Menaquinol Biosythesis (SMP0460699)

Organism: Escherichia coli (strain K12)
Category: Metabolite Pathway / Metabolic
Propagated by homology from SMP0001911

Description:
Menaquinol biosynthesis starts with chorismate being metabolized into isochorismate through a isochorismate synthase. Isochorismate then interacts with 2-oxoglutare and a hydrogen ion through a 2-succinyl-5-enolpyruvyl-6-hydroxy-3-cyclohexene-1-carboxylate synthase resulting in the release of a carbon dioxide and a 2-succinyl-5-enolpyruvyl-6-hydroxy-3-cyclohexene-1-carboxylate. The latter compound then interacts with (1R,6R)-2-succinyl-6-hydroxy-2,4-cyclohexadiene-1-carboxylate synthase resulting in the release of a pyruvate and a (1R,6R)-6-hydroxy-2-succinylcyclohexa-2,4-diene-1-carboxylate. This compound is the dehydrated through a o-succinylbenzoate synthase resulting in the release of a water molecule and a 2-succinylbenzoate. This compound then interacts with a coenzyme A and an ATP through a o-succinylbenzoate CoA ligase resulting in the release of a diphosphate, a AMP and a succinylbenzoyl-CoA. The latter compound interacts with a hydrogen ion through a 1,4-dihydroxy-2-naphthoyl-CoA synthase resulting in the release of a water molecule or a 1,4-dihydroxy-2-naphthoyl-CoA. This compound then interacts with water through a 1,4-dihydroxy-2-naphthoyl-CoA thioesterase resulting in the release of a coenzyme A, a hydrogen ion and a 1,4-dihydroxy-2-naphthoate. The 1,4-dihydroxy-2-naphthoate can interact with either farnesylfarnesylgeranyl-PP or octaprenyl diphosphate and a hydrogen ion through a 1,4-dihydroxy-2-naphthoate octaprenyltransferase resulting in a release of a carbon dioxide, a pyrophosphate and a demethylmenaquinol-8. This compound then interacts with SAM through a bifunctional 2-octaprenyl-6-methoxy-1,4-benzoquinone methylase and S-adenosylmethionine:2-DMK methyltransferase resulting in a hydrogen ion, a s-adenosyl-L-homocysteine and a menaquinol.

Reactions among these elements:
1. 1,4-dihydroxy-2-naphthoyl-CoA + Water => Coenzyme A + Hydrogen Ion + 1,4-dihydroxy-2-naphthoate; catalyst: 1,4-dihydroxy-2-naphthoyl-CoA thioesterase (menI)
2. Chorismate => isochorismate; catalyst: Isochorismate synthase (entC)

Proteins:
Acetolactate synthase isozyme 1 large subunit (ilvB, P08142); L-Ala-D/L-Glu epimerase (ycjG, P51981); 2,3-dehydroadipyl-CoA hydratase (paaF, P76082); 1,4-dihydroxy-2-naphthoyl-CoA thioesterase (menI, P77781); Inner membrane transport permease yadH (yadH, P0AFN6); Hydrogenase-2 small chain (hybO, P69741); Hydrogenase-2 large chain (hybC, P0ACE0); Isochorismate synthase; Pimeloyl-[acyl-carrier protein] methyl ester esterase; Uncharacterized protein

Genes in the diagram:
menF, bioH, fadK, yafE, ydhU

Compounds and other labels in the diagram:
(1R,6R)-6-hydroxy-2-succinylcyclohexa-2,4-diene-1-carboxylate; 1,4-dihydroxy-2-naphthoate; 1,4-dihydroxy-2-naphthoyl-CoA; 2-Demethylmenaquinol 8; 2-Demethylmenaquinone 8; 2-succinyl-5-enolpyruvyl-6-hydroxy-3-cyclohexene-1-carboxylate; 2-succinylbenzoate; 2-Succinylbenzoyl-CoA; Adenosine monophosphate; Adenosine triphosphate; Carbon dioxide; Chorismate; Coenzyme A; Farnesylfarnesylgeranyl-PP; Hydrogen; Hydrogen Ion; isochorismate; Menaquinol 8; Octaprenyl diphosphate; Oxoglutaric acid; Pyrophosphate; Pyruvic acid; S-Adenosylhomocysteine; S-Adenosylmethionine; Water

References:
PMID 9205837, PMID 9278503, PMID 16738553